Organism: Solanum lycopersicum
Source: MapMan bin assignment (MapMan store resource 539)

Genes assigned to this bin (2):
- LOC101266480 (ubiquitin carboxyl-terminal hydrolase 24-like)
- LOC101257506 (ubiquitin carboxyl-terminal hydrolase 24-like)

MapMan bin: Protein homeostasis > ubiquitin-proteasome system > ubiquitin-fold protein deconjugation > ubiquitin deconjugation > UBP deubiquitinase activities > deubiquitinase (UBP24)
Identifier: 19.2.3.1.1.9
Parent bin: Protein homeostasis > ubiquitin-proteasome system > ubiquitin-fold protein deconjugation > ubiquitin deconjugation > UBP deubiquitinase activities
